Organism: Vreelandella subglaciescola. Proteins placed by automatic annotation (unreviewed entries).

Member: 7-cyano-7-deazaguanine synthase (EC 6.3.4.20). Genes: queC (SAMN05878437_0459, A0A1M7EUZ0)
  7-carboxy-7-carbaguanine + NH4(+) + 2 ATP = 7-cyano-7-carbaguanine + 2 AMP + 2 diphosphate + 2 H(+) [RHEA:27982]

Pathway: 7-cyano-7-deazaguanine biosynthesis (purine metabolism) in Vreelandella subglaciescola.
